# Cell cycle organisation > cytokinesis > cell-plate formation > phragmoplastin (DRP1)

Organism: Oryza alta
Source: MapMan bin assignment (PLAZA 5.0)

Genes assigned to this bin (10):
- GWHGAZTO004411
- GWHGAZTO009900
- GWHGAZTO026338
- GWHGAZTO036097
- GWHGAZTO052855
- GWHGAZTO056746
- GWHGAZTO062145
- GWHGAZTO076255
- GWHGAZTO085038
- GWHGAZTO099245

Identifier: 13.4.2.6
Parent bin: Cell cycle organisation > cytokinesis > cell-plate formation
